IMP biosynthesis via de novo pathway in Sphingomonas lacunae

Class: Purine metabolism. Proteins placed by automatic annotation (unreviewed entries).

Sub-pathway: IMP from 5-formamido-1-(5-phospho-D-ribosyl)imidazole-4-carboxamide
Step 1 of 1: IMP cyclohydrolase (EC 3.5.4.10); phosphoribosylaminoimidazolecarboxamide formyltransferase (EC 2.1.2.3). Genes: purH (GV829_03930, A0A6M4ASL7)
  IMP + H2O = 5-formamido-1-(5-phospho-D-ribosyl)imidazole-4-carboxamide [RHEA:18445]
  (6R)-10-formyltetrahydrofolate + 5-amino-1-(5-phospho-beta-D-ribosyl)imidazole-4-carboxamide = 5-formamido-1-(5-phospho-D-ribosyl)imidazole-4-carboxamide + (6S)-5,6,7,8-tetrahydrofolate [RHEA:22192]

Sub-pathway: N(1)-(5-phospho-D-ribosyl)glycinamide from 5-phospho-alpha-D-ribose 1-diphosphate
Step 1 of 2: amidophosphoribosyltransferase (EC 2.4.2.14). Genes: purF (GV829_11910, A0A6M4AVB6)
  5-phospho-beta-D-ribosylamine + L-glutamate + diphosphate = 5-phospho-alpha-D-ribose 1-diphosphate + L-glutamine + H2O [RHEA:14905]
Step 2 of 2: phosphoribosylamine--glycine ligase (EC 6.3.4.13). Genes: purD (GV829_06535, A0A6M4ASU9)
  5-phospho-beta-D-ribosylamine + glycine + ATP = N(1)-(5-phospho-beta-D-ribosyl)glycinamide + ADP + phosphate + H(+) [RHEA:17453]

Sub-pathway: N(2)-formyl-N(1)-(5-phospho-D-ribosyl)glycinamide from N(1)-(5-phospho-D-ribosyl)glycinamide (10-formyl THF route)
Step 1 of 1: phosphoribosylglycinamide formyltransferase 1 (EC 2.1.2.2). Genes: purN (GV829_09610, A0A6M4B2M2)
  N(1)-(5-phospho-beta-D-ribosyl)glycinamide + (6R)-10-formyltetrahydrofolate = N(2)-formyl-N(1)-(5-phospho-beta-D-ribosyl)glycinamide + (6S)-5,6,7,8-tetrahydrofolate + H(+) [RHEA:15053]

Sub-pathway: N(2)-formyl-N(1)-(5-phospho-D-ribosyl)glycinamide from N(1)-(5-phospho-D-ribosyl)glycinamide (formate route)
Step 1 of 1: phosphoribosylglycinamide formyltransferase 2 (EC 6.3.1.21). Genes: purT (GV829_00490, A0A6M4AQ37)
  N(1)-(5-phospho-beta-D-ribosyl)glycinamide + formate + ATP = N(2)-formyl-N(1)-(5-phospho-beta-D-ribosyl)glycinamide + ADP + phosphate + H(+) [RHEA:24829]

Sub-pathway: 5-amino-1-(5-phospho-D-ribosyl)imidazole from N(2)-formyl-N(1)-(5-phospho-D-ribosyl)glycinamide
Step 1 of 2: phosphoribosylformylglycinamidine synthase (EC 6.3.5.3). Genes: purL (GV829_01150, A0A6M4AT22), purS (GV829_06960, A0A6M4AT56)
  N(2)-formyl-N(1)-(5-phospho-beta-D-ribosyl)glycinamide + L-glutamine + ATP + H2O = 2-formamido-N(1)-(5-O-phospho-beta-D-ribosyl)acetamidine + L-glutamate + ADP + phosphate + H(+) [RHEA:17129]
Step 1 of 2: phosphoribosylformylglycinamidine synthase (EC 6.3.5.3); glutaminase (EC 3.5.1.2). Genes: purQ (GV829_06955, A0A6M4AT33)
  N(2)-formyl-N(1)-(5-phospho-beta-D-ribosyl)glycinamide + L-glutamine + ATP + H2O = 2-formamido-N(1)-(5-O-phospho-beta-D-ribosyl)acetamidine + L-glutamate + ADP + phosphate + H(+) [RHEA:17129]
  L-glutamine + H2O = L-glutamate + NH4(+) [RHEA:15889]
Step 2 of 2: phosphoribosylformylglycinamidine cyclo-ligase (EC 6.3.3.1). Genes: purM (GV829_09615, A0A6M4AUB2)
  2-formamido-N(1)-(5-O-phospho-beta-D-ribosyl)acetamidine + ATP = 5-amino-1-(5-phospho-beta-D-ribosyl)imidazole + ADP + phosphate + H(+) [RHEA:23032]

Sub-pathway: 5-amino-1-(5-phospho-D-ribosyl)imidazole-4-carboxylate from 5-amino-1-(5-phospho-D-ribosyl)imidazole (N5-CAIR route)
Step 1 of 2: 5-(carboxyamino)imidazole ribonucleotide synthase (EC 6.3.4.18). Genes: purK (GV829_00525, A0A6M4APZ1)
  5-amino-1-(5-phospho-beta-D-ribosyl)imidazole + hydrogencarbonate + ATP = 5-carboxyamino-1-(5-phospho-D-ribosyl)imidazole + ADP + phosphate + 2 H(+) [RHEA:19317]
Step 2 of 2: 5-(carboxyamino)imidazole ribonucleotide mutase (EC 5.4.99.18). Genes: purE (GV829_00530, A0A6M4AQ22)
  5-carboxyamino-1-(5-phospho-D-ribosyl)imidazole + H(+) = 5-amino-1-(5-phospho-D-ribosyl)imidazole-4-carboxylate [RHEA:13193]

Sub-pathway: 5-amino-1-(5-phospho-D-ribosyl)imidazole-4-carboxamide from 5-amino-1-(5-phospho-D-ribosyl)imidazole-4-carboxylate
Step 1 of 2: phosphoribosylaminoimidazolesuccinocarboxamide synthase (EC 6.3.2.6). Genes: purC (GV829_06965, A0A6M4AU07)
  5-amino-1-(5-phospho-D-ribosyl)imidazole-4-carboxylate + L-aspartate + ATP = (2S)-2-[5-amino-1-(5-phospho-beta-D-ribosyl)imidazole-4-carboxamido]succinate + ADP + phosphate + 2 H(+) [RHEA:22628]
Step 2 of 2: adenylosuccinate lyase (EC 4.3.2.2). Genes: GV829_10670 (A0A6M4AUP0)
  (2S)-2-[5-amino-1-(5-phospho-beta-D-ribosyl)imidazole-4-carboxamido]succinate = 5-amino-1-(5-phospho-beta-D-ribosyl)imidazole-4-carboxamide + fumarate [RHEA:23920]
  N(6)-(1,2-dicarboxyethyl)-AMP = fumarate + AMP [RHEA:16853]

Sub-pathway: formate from 10-formyl-5,6,7,8-tetrahydrofolate
Step 1 of 1: formyltetrahydrofolate deformylase (EC 3.5.1.10). Genes: purU (GV829_01405, A0A6M4AZH6)
  (6R)-10-formyltetrahydrofolate + H2O = (6S)-5,6,7,8-tetrahydrofolate + formate + H(+) [RHEA:19833]
